# 18 > 4 > 2 > 2

Organism: Solanum tuberosum
Source: MapMan bin assignment (Mercator4 v7, UniTato)

Genes assigned to this bin (5):
- Soltu.DM.01G001650
- Soltu.DM.10G026690
- Soltu.DM.11G023800
- Soltu.DM.12G000160
- Soltu.DM.12G004540

Identifier: 18.4.2.2
Parent bin: Protein modification > phosphorylation > CK protein kinase activities
